Pathway: DNA replication - Paracoccus yeei
KEGG pathway pye03030
Organism: Paracoccus yeei (Prokaryotes > Bacteria > Alphaproteobacteria > Paracoccus)
Derived from the reference map by orthology, which does not show that the pathway is active here.
Class: Genetic Information Processing > Replication and repair

## Genes
A6J80_02110: 3'-5' exonuclease [K02342; EC 2.7.7.7]
A6J80_09590: DNA polymerase III subunit epsilon [K02342; EC 2.7.7.7]
A6J80_02700: DNA polymerase III subunit alpha [K02337; EC 2.7.7.7]
A6J80_02800: DNA-binding protein [K02337; EC 2.7.7.7]
A6J80_18395: DNA polymerase III subunit gamma/tau [K02343; EC 2.7.7.7]
A6J80_15145: DNA polymerase III subunit delta' [K02341; EC 2.7.7.7]
A6J80_09370: DNA polymerase III subunit delta [K02340; EC 2.7.7.7]
A6J80_18205: DNA polymerase III subunit chi [K02339; EC 2.7.7.7]
A6J80_15300: DNA polymerase III subunit beta [K02338; EC 2.7.7.7]
A6J80_04720: DNA polymerase III subunit beta [K02338; EC 2.7.7.7]
A6J80_04490: replicative DNA helicase [K02314; EC 5.6.2.3]
A6J80_18040: DNA primase [K02316; EC 2.7.7.101]
A6J80_05940: single-stranded DNA-binding protein [K03111]
A6J80_10670: single-stranded DNA-binding protein [K03111]
A6J80_03350: single-stranded DNA-binding protein [K03111]
A6J80_18260: ribonuclease HI [K03469; EC 3.1.26.4]
A6J80_07445: ribonuclease HII [K03470; EC 3.1.26.4]
A6J80_05360: DNA polymerase I [K02335; EC 2.7.7.7]
A6J80_17985: NAD-dependent DNA ligase LigA [K01972; EC 6.5.1.2]
